Pentose phosphate pathway in Pyrobaculum aerophilum IM2

Genome GCF_000007225.1 (Crenarchaeota); 1 of 8 orthologous groups present.

- RpiA, Ribose 5-phosphate isomerase A (COG0120; EC 5.3.1.6): PAE_RS03370 (WP_011007680.1, 223 aa)
  aldehydo-D-ribose 5-phosphate = D-ribulose 5-phosphate
Not found in this genome: Zwf (COG0364), Pgl (COG0363), Gnd (COG0362), Rpe (COG0036), RpiB (COG0698), TktA (COG0021), TalB (COG0176)
